AGORA2 Lactobacillus crispatus FB077 07: Beta-alanine metabolism
Organism: Lactobacillus crispatus FB077 07
6 reactions and 10 genes.
Reactions are grouped by the subsystem they have in other AGORA2 strains.

reaction | equation | compartment | EC | gene rule | PMID
ABUTD: Aminobutyraldehyde Dehydrogenase | 4-Aminobutanal + H2O + NAD+ -> 4-Aminobutanoate + 2 H+ + NADH | cytoplasm | 1.2.1.-, 1.2.1.19, 1.2.1.3 | WP_005728592.1 or WP_005728103.1 or HMPREF9249_RS04805 | -
ABUTR: 4-Aminobutyraldehyde:nad[c]+ oxidoreductase | 4-Aminobutanal + H2O + NADP+ <-> 4-Aminobutanoate + 2 H+ + NADPH | cytoplasm | 1.2.1.3 | WP_005728592.1 | -
BAMHH: beta-Alanyl-N(pai)-methyl-L-histidine hydrolase | Anserine + H2O <-> 3-Methylhistidine + beta-alanine | cytoplasm | - | HMPREF9249_RS01940 | -
CEBALAOR: N-(D-1-carboxyethyl)-beta-alanine:NAD+ oxidoreductase(beta-alanine-forming) | beta-Alanopine + H2O + NAD+ <-> beta-alanine + H+ + NADH + Pyruvate | cytoplasm | - | HMPREF9249_RS06975 or WP_005720144.1 | -
NABALAAH: N-Acetyl-beta-alanine amidohydrolase | H2O + N-Acetyl-beta-alanine <-> Acetate + beta-alanine | cytoplasm | - | WP_005718344.1 or HMPREF9249_RS03525 or WP_005729026.1 or HMPREF9249_RS00350 | -
BAMPPALDOX: Beta-Aminopropion Aldehyde:NAD+ Oxidoreductase | beta-Aminopropion aldehyde + H2O + NAD+ -> beta-alanine + 2 H+ + NADH | cytoplasm | - | WP_005728592.1 | -

Genes: WP_005728592.1, WP_005728103.1, HMPREF9249_RS04805, HMPREF9249_RS01940, HMPREF9249_RS06975, WP_005720144.1, WP_005718344.1, HMPREF9249_RS03525, WP_005729026.1, HMPREF9249_RS00350